NAD(+) biosynthesis in Pseudoprevotella muciniphila

Class: Cofactor biosynthesis. Proteins placed by automatic annotation (unreviewed entries).

Sub-pathway: iminoaspartate from L-aspartate (oxidase route)
Step 1 of 1: L-aspartate oxidase (EC 1.4.3.16). Genes: C7Y71_006565 (A0A5P8E6Z2)
  L-aspartate + O2 = iminosuccinate + H2O2 [RHEA:25876]

Sub-pathway: quinolinate from iminoaspartate
Step 1 of 1: quinolinate synthase (EC 2.5.1.72). Genes: nadA (C7Y71_007280, A0A5P8E7B3)
  iminosuccinate + dihydroxyacetone phosphate = quinolinate + phosphate + 2 H2O + H(+) [RHEA:25888]

Sub-pathway: nicotinate D-ribonucleotide from quinolinate
Step 1 of 1: nicotinate-nucleotide diphosphorylase (carboxylating) (EC 2.4.2.19). Genes: nadC (C7Y71_001935, A0A5P8E4J1)
  nicotinate beta-D-ribonucleotide + CO2 + diphosphate = quinolinate + 5-phospho-alpha-D-ribose 1-diphosphate + 2 H(+) [RHEA:12733]

Sub-pathway: deamido-NAD(+) from nicotinate D-ribonucleotide
Step 1 of 1: nicotinate-nucleotide adenylyltransferase (EC 2.7.7.18). Genes: nadD (C7Y71_000910, A0A5P8E474)
  nicotinate beta-D-ribonucleotide + ATP + H(+) = deamido-NAD(+) + diphosphate [RHEA:22860]

Sub-pathway: NAD(+) from deamido-NAD(+) (L-Gln route)
Step 1 of 1: NAD(+) synthase (glutamine-hydrolyzing) (EC 6.3.5.1). Genes: nadE (C7Y71_011015, A0A5P8E970)
  deamido-NAD(+) + L-glutamine + ATP + H2O = L-glutamate + AMP + diphosphate + NAD(+) + H(+) [RHEA:24384]
